Activation of pre-replication complex

Organism: Panicum hallii ("FIL2")
Source: Plant Reactome R-PHA-9645850

Inferred computationally, by protein orthology, from the curated rice pathway; names of forms and residue numbers follow that pathway's proteins.

Parent pathway: G1/S transition

Steps in order:

Step 1: Association of TOPBP1 with CDC45
Homologues of CDC45 + TOPBP1 → TOPBP1:CDC45
Location: nucleoplasm
Where:
  Homologues of CDC45 = any of GQ55_3G015300, GQ55_8G016100
  TOPBP1 = any of GQ55_9G504300, GQ55_8G054800
  TOPBP1:CDC45 = complex of Homologues of CDC45, TOPBP1
Leads to: step 2

Step 2: Recruitment of CDC45
MCM10:active pre-RC + TOPBP1:CDC45 [nucleoplasm] → MCM10:active pre-RC:CDC45:TOPBP1 [nucleoplasm]
Where:
  MCM10:active pre-RC = complex of MCM2-7, origin of replication, GQ55_2G337800, ORC1-6
  MCM2-7 = complex of GQ55_8G144100, GQ55_3G231400, GQ55_5G286300, GQ55_1G423500, GQ55_3G069000, GQ55_3G435100
  ORC1-6 = complex of GQ55_4G312500, Homologues of ORC2, Homologues of ORC3, GQ55_5G203000, GQ55_9G077200, GQ55_2G443500
  Homologues of ORC2 = any of GQ55_9G587200, GQ55_4G050300
  Homologues of ORC3 = any of GQ55_3G473400, GQ55_9G310200
  MCM10:active pre-RC:CDC45:TOPBP1 = complex of TOPBP1:CDC45, MCM10:active pre-RC
Leads to: step 3

Step 3: Association of RPA proteins with Pre-RC at origin
MCM10:active pre-RC:CDC45:TOPBP1 + RPA-B + RPA-C → MCM10:active pre-RC:CDC45:TOPBP1:RPA-BC
Location: nucleoplasm
Where:
  RPA-B = complex of GQ55_9G564700, GQ55_3G032900, GQ55_5G435000
  RPA-C = complex of GQ55_5G435000, GQ55_3G086300, GQ55_4G032700
  MCM10:active pre-RC:CDC45:TOPBP1:RPA-BC = complex of MCM10:active pre-RC:CDC45:TOPBP1, RPA-B, RPA-C
Leads to: step 5, step 4

Step 4: Binding of DNA polymerase epsilon at origin
origin of replication + POLE → POLE:origin complex
Location: nucleoplasm
Positive regulators: MCM10:active pre-RC:CDC45:TOPBP1:RPA-BC
Where:
  POLE = complex of Ghost homologue of POLE1, GQ55_6G221400
  POLE:origin complex = complex of POLE, origin of replication
Leads to: step 5

Step 5: Binding of DNA polymerase alpha:primase at origin
DNA polymerase alpha:primase + POLE:origin complex → DNA polymerase alpha:primase:POLE:origin complex
Location: nucleoplasm
Where:
  DNA polymerase alpha:primase = complex of GQ55_5G077800, Homologues of POLA2, GQ55_7G114300, Ghost homologue of POLA4
  Homologues of POLA2 = any of GQ55_3G064700, GQ55_2G374400
  DNA polymerase alpha:primase:POLE:origin complex = complex of GQ55_5G077800, Homologues of POLA2, GQ55_7G114300, Ghost homologue of POLA4, 2 Ghost homologue of POLE1, Ghost homologue of POLE2, GQ55_6G221400, origin of replication
Leads on, in another pathway, to: Synthesis of 6-10 nucelotide RNA primer at origin (in DNA replication Initiation)

Step 6: Displacement of CDC6 from pre-replication complex
Pre-RC → Origin:ORC:MCM2-7 + Homologues of CDC6
Location: nucleoplasm
Where:
  Pre-RC = complex of 2 MCM2-7, ORC1-6, Homologues of CDC6
  Homologues of CDC6 = any of GQ55_5G072500, GQ55_5G086100
  Origin:ORC:MCM2-7 = complex of 2 MCM2-7, Origin of replication:ORC1-6
  Origin of replication:ORC1-6 = complex of ORC1-6, origin of replication
Follows, from another pathway: Loading of MCM2-7 (in Assembly of pre-replication complex)
Leads to: step 7

Step 7: Association of MCM10 with pre-replication complex
Origin:ORC:MCM2-7 [nucleoplasm] + GQ55_2G337800 [nucleoplasm] → MCM10:active pre-RC

Members (31): GQ55_1G423500, GQ55_2G337800, GQ55_2G374400, GQ55_2G443500, GQ55_3G015300, GQ55_3G032900, GQ55_3G064700, GQ55_3G069000, GQ55_3G086300, GQ55_3G231400, GQ55_3G435100, GQ55_3G473400, GQ55_4G032700, GQ55_4G050300, GQ55_4G312500, GQ55_5G072500, GQ55_5G077800, GQ55_5G086100, GQ55_5G203000, GQ55_5G286300, GQ55_5G435000, GQ55_6G221400, GQ55_7G114300, GQ55_8G016100, GQ55_8G054800, GQ55_8G144100, GQ55_9G077200, GQ55_9G310200, GQ55_9G504300, GQ55_9G564700, GQ55_9G587200